Isopentenyl diphosphate biosynthesis via DXP pathway in Microcystis panniformis FACHB-1757

Class: Isoprenoid biosynthesis. Proteins placed by automatic annotation (unreviewed entries).

Sub-pathway: isopentenyl diphosphate from 1-deoxy-D-xylulose 5-phosphate
Step 1 of 6: 1-deoxy-D-xylulose-5-phosphate reductoisomerase (EC 1.1.1.267). Genes: dxr (VL20_2977, A0A0K1S1X2)
  2-C-methyl-D-erythritol 4-phosphate + NADP(+) = 1-deoxy-D-xylulose 5-phosphate + NADPH + H(+) [RHEA:13717]
Step 2 of 6: 2-C-methyl-D-erythritol 4-phosphate cytidylyltransferase (EC 2.7.7.60). Genes: ispD (VL20_6034, A0A0K1S9V0)
  2-C-methyl-D-erythritol 4-phosphate + CTP + H(+) = 4-CDP-2-C-methyl-D-erythritol + diphosphate [RHEA:13429]
Step 3 of 6: 4-(cytidine 5'-diphospho)-2-C-methyl-D-erythritol kinase (EC 2.7.1.148). Genes: ispE (VL20_1335, A0A0K1RXR1)
  4-CDP-2-C-methyl-D-erythritol + ATP = 4-CDP-2-C-methyl-D-erythritol 2-phosphate + ADP + H(+) [RHEA:18437]
Step 4 of 6: 2-C-methyl-D-erythritol 2,4-cyclodiphosphate synthase (EC 4.6.1.12). Genes: ispF (VL20_1736, A0A0K1RYA3)
  4-CDP-2-C-methyl-D-erythritol 2-phosphate = 2-C-methyl-D-erythritol 2,4-cyclic diphosphate + CMP [RHEA:23864]
Step 5 of 6: (E)-4-hydroxy-3-methylbut-2-enyl-diphosphate synthase (ferredoxin) (EC 1.17.7.1). Genes: ispG (VL20_5199, A0A0K1S7E5)
  (2E)-4-hydroxy-3-methylbut-2-enyl diphosphate + 2 oxidized [2Fe-2S]-[ferredoxin] + H2O = 2-C-methyl-D-erythritol 2,4-cyclic diphosphate + 2 reduced [2Fe-2S]-[ferredoxin] + H(+) [RHEA:26119]
Step 6 of 6: 4-hydroxy-3-methylbut-2-enyl diphosphate reductase (EC 1.17.7.4). Genes: ispH (VL20_4605, A0A0K1S683)
  dimethylallyl diphosphate + 2 oxidized [2Fe-2S]-[ferredoxin] + H2O = (2E)-4-hydroxy-3-methylbut-2-enyl diphosphate + 2 reduced [2Fe-2S]-[ferredoxin] + 2 H(+) [RHEA:24825]
  isopentenyl diphosphate + 2 oxidized [2Fe-2S]-[ferredoxin] + H2O = (2E)-4-hydroxy-3-methylbut-2-enyl diphosphate + 2 reduced [2Fe-2S]-[ferredoxin] + 2 H(+) [RHEA:24488]
